Organism: Punica granatum
Source: MapMan bin assignment (PLAZA 5.0)

Subgroup 1 (2):
PGR031G2841 PGR031G0268

Subgroup 2 (2):
PGR102G0532, PGR044G1171

Subgroup 3 (1):
PGR044G0988

MapMan bin: External stimuli response > pathogen > defense mechanisms > defensin activities
Identifier: 26.9.3.2
Parent bin: External stimuli response > pathogen > defense mechanisms
Child terms with annotated genes: External stimuli response > pathogen > defense mechanisms > defensin activities > defensin (PDF1) (2); External stimuli response > pathogen > defense mechanisms > defensin activities > defensin (PDF2) (2); External stimuli response > pathogen > defense mechanisms > defensin activities > defensin (PDF3) (1)
